Clusters of the STRING functional association network
Organism: Alistipes putredinis

Mixed, incl. Methylglyoxal metabolic process, and Vicinal oxygen chelate (VOC) domain: OKY96646.1, OKY94062.1, OKY94065.1, OKY94066.1, OKY94067.1, OKY94114.1
Mixed, incl. TRAM domain, and Peptidase S46: OKY94058.1, OKY94059.1, OKY94060.1, OKY94061.1, OKY94068.1
Nitroreductase, and Serine dehydratase alpha chain: OKY96888.1, OKY96816.1, OKY94568.1, OKY94569.1, OKY94275.1, OKY93733.1
Mixed, incl. beta-Lactam resistance, and ABC transporters: OKY96178.1, OKY96179.1, OKY96180.1, OKY96214.1, OKY96215.1, OKY96216.1, OKY96217.1, OKY96253.1, OKY96218.1, OKY95617.1, OKY95618.1, OKY95619.1, OKY95620.1, OKY95621.1, OKY95622.1, OKY94669.1, OKY94725.1, OKY94670.1, OKY94726.1, OKY94671.1, OKY94672.1, OKY94684.1, OKY94685.1, OKY94686.1, nfo, OKY94688.1, OKY94689.1, OKY94722.1, OKY94723.1, OKY94724.1, OKY94405.1, OKY94406.1, OKY94407.1, OKY94408.1, lolD, OKY94411.1, OKY94253.1, OKY94294.1, OKY94182.1, OKY94183.1, OKY94184.1, OKY94185.1, OKY94186.1, OKY94187.1, menG, OKY94189.1, OKY94190.1, OKY94191.1, OKY93791.1, OKY93826.1, OKY93792.1, OKY93793.1, OKY93794.1, OKY93795.1, OKY93796.1, OKY93797.1, OKY93481.1, OKY93482.1, OKY93484.1, OKY93486.1
Mixed, incl. beta-Lactam resistance, and FtsX-like permease family: OKY96178.1, OKY96179.1, OKY96180.1, OKY96214.1, OKY96215.1, OKY96216.1, OKY96217.1, OKY96253.1, OKY96218.1, OKY95617.1, OKY95618.1, OKY95619.1, OKY95620.1, OKY95621.1, OKY95622.1, OKY94669.1, OKY94725.1, OKY94670.1, OKY94726.1, OKY94671.1, OKY94672.1, OKY94722.1, OKY94723.1, OKY94724.1, lolD, OKY94253.1, OKY94294.1, OKY94182.1, OKY94183.1, OKY94184.1, OKY94185.1, OKY94186.1, OKY94187.1, menG, OKY94189.1, OKY94190.1, OKY94191.1, OKY93791.1, OKY93826.1, OKY93792.1, OKY93793.1, OKY93794.1, OKY93795.1, OKY93796.1, OKY93797.1, OKY93481.1, OKY93482.1, OKY93484.1, OKY93486.1
Mixed, incl. beta-Lactam resistance, and MacB, ATP-binding domain: OKY96178.1, OKY96179.1, OKY96180.1, OKY96215.1, OKY96216.1, OKY96217.1, OKY95618.1, OKY95619.1, OKY95620.1, OKY95621.1, OKY95622.1, OKY94669.1, OKY94725.1, OKY94670.1, OKY94726.1, OKY94671.1, OKY94672.1, OKY94722.1, OKY94723.1, OKY94724.1, lolD, OKY93791.1, OKY93826.1, OKY93792.1, OKY93793.1, OKY93794.1, OKY93795.1, OKY93796.1, OKY93797.1
beta-Lactam resistance, and MacB, ATP-binding domain: OKY96178.1, OKY96179.1, OKY96180.1, OKY96215.1, OKY96216.1, OKY96217.1, OKY95618.1, OKY95619.1, OKY95620.1, OKY95621.1, OKY95622.1, OKY94669.1, OKY94725.1, OKY94670.1, OKY94726.1, OKY94671.1, OKY94672.1, OKY94722.1, OKY94723.1, OKY94724.1, lolD, OKY93791.1, OKY93826.1
beta-Lactam resistance, and MacB, ATP-binding domain: OKY96178.1, OKY96179.1, OKY96180.1, OKY96215.1, OKY96216.1, OKY96217.1, OKY95618.1, OKY95619.1, OKY95620.1, OKY95621.1, OKY95622.1, OKY94722.1, OKY94723.1, OKY94724.1, lolD, OKY93791.1, OKY93826.1
beta-Lactam resistance: OKY96178.1, OKY96179.1, OKY96180.1, OKY96215.1, OKY96216.1, OKY96217.1, OKY94722.1, OKY94723.1, OKY94724.1, OKY93791.1, OKY93826.1
Palmitate, and MMPL family: OKY96215.1, OKY96216.1, OKY96217.1, OKY94722.1, OKY94723.1, OKY94724.1
MacB, ATP-binding domain, and FtsX-like permease family: OKY95618.1, OKY95619.1, OKY95620.1, OKY95621.1, OKY95622.1, lolD
Mixed, incl. Histidine kinase, and LytTr DNA-binding domain: OKY94669.1, OKY94725.1, OKY94670.1, OKY94726.1, OKY94671.1, OKY94672.1
ABC-2 type transporter, and Outer membrane efflux protein: OKY93793.1, OKY93794.1, OKY93795.1, OKY93796.1, OKY93797.1
Mostly uncharacterized, incl. FtsX-like permease family, and Peptidoglycan binding: OKY94253.1, OKY94294.1, OKY94182.1, OKY94183.1, OKY94184.1, OKY94185.1, OKY94186.1, OKY94187.1, menG, OKY94189.1, OKY94190.1, OKY94191.1, OKY93481.1, OKY93482.1, OKY93484.1, OKY93486.1
Mixed, incl. Acid phosphatase homologues, and Menaquinone biosynthesis: OKY94182.1, OKY94183.1, OKY94184.1, OKY94185.1, menG, OKY94189.1
Mixed, incl. FtsX-like permease family, and Lipoprotein transport: OKY94294.1, OKY94187.1, OKY93481.1, OKY93482.1, OKY93484.1, OKY93486.1
Mixed, incl. Base excision repair, and DNA alkylation repair enzyme: OKY94684.1, OKY94685.1, OKY94686.1, nfo, OKY94688.1, OKY94689.1, OKY94405.1, OKY94406.1, OKY94407.1, OKY94408.1, OKY94411.1
Mixed, incl. Tail specific protease, and Endodeoxyribonuclease activity, producing 5-phosphomonoesters: OKY94684.1, OKY94685.1, OKY94686.1, nfo, OKY94688.1, OKY94689.1
Mixed, incl. DNA alkylation repair enzyme, and tRNA (adenine) methyltransferase activity: OKY94405.1, OKY94406.1, OKY94407.1, OKY94408.1, OKY94411.1
Mixed, incl. Proton-transporting two-sector ATPase complex, and Signal peptide processing: OKY95398.1, OKY95399.1, OKY95400.1, OKY94352.1, OKY94369.1, OKY94353.1, OKY94354.1, atpA, OKY94356.1, OKY94357.1, OKY93203.1, OKY92985.1, OKY92986.1, OKY92987.1, OKY92988.1, OKY92989.1, OKY92990.1
Proton-transporting two-sector ATPase complex: OKY94352.1, OKY94369.1, OKY94353.1, OKY94354.1, atpA, OKY94356.1, OKY94357.1
Mixed, incl. Signal peptide processing: OKY92986.1, OKY92987.1, OKY92988.1, OKY92989.1, OKY92990.1
Mixed, incl. Transition metal ion transport, and Rubredoxin-like domain: OKY96510.1, OKY96539.1, OKY96543.1, zupT, OKY96805.1, OKY96886.1, OKY96151.1, OKY96152.1, OKY96153.1, OKY96154.1, OKY96155.1, OKY96201.1, OKY96236.1, OKY96237.1, OKY96238.1, OKY96239.1, OKY96240.1, OKY96257.1, OKY96241.1, OKY95713.1, dacA, OKY94419.1, OKY93898.1, OKY93908.1, OKY93784.1, OKY93787.1, OKY93570.1, OKY93497.1, OKY93208.1, OKY93212.1, OKY93169.1
Mixed, incl. Cation transport, and Thioredoxin-like superfamily: zupT, OKY96886.1, OKY96151.1, OKY96152.1, OKY96153.1, OKY96154.1, OKY96155.1, OKY96201.1, OKY96236.1, OKY96237.1, OKY96238.1, OKY96239.1, OKY96240.1, OKY96257.1, OKY96241.1, OKY95713.1, dacA, OKY94419.1, OKY93908.1, OKY93787.1, OKY93570.1, OKY93497.1, OKY93208.1, OKY93212.1, OKY93169.1
Mixed, incl. Heavy-metal-associated domain, and Cation transmembrane transporter activity: zupT, OKY96886.1, OKY96151.1, OKY96152.1, OKY96153.1, OKY96154.1, OKY96155.1, OKY96201.1, OKY95713.1, OKY93908.1, OKY93787.1, OKY93570.1, OKY93497.1, OKY93208.1, OKY93212.1, OKY93169.1
Heavy-metal-associated domain, and Cation transmembrane transporter activity: zupT, OKY96886.1, OKY95713.1, OKY93908.1, OKY93787.1, OKY93570.1, OKY93497.1, OKY93208.1, OKY93212.1, OKY93169.1
Heavy-metal-associated domain, and P-type ATPase, subfamily IB: OKY93787.1, OKY93570.1, OKY93208.1, OKY93212.1, OKY93169.1
Mixed, incl. ABC transporter, BtuC-like, and ABC transporter-like, conserved site: OKY96151.1, OKY96152.1, OKY96153.1, OKY96154.1, OKY96155.1, OKY96201.1
Ribosomal small subunit biogenesis, and tRNA pseudouridine synthesis: truB, rbfA, rimP, nusA, infB
Mixed, incl. Thioredoxin-like fold, and ArsR-like helix-turn-helix domain: OKY96236.1, OKY96237.1, OKY96238.1, OKY96239.1, OKY96240.1
Ferritin-like diiron domain, and Flavodoxin: OKY96510.1, OKY96539.1, OKY96805.1, OKY93898.1, OKY93784.1
Mixed, incl. Translocase, and DNA-binding transcription factor activity: OKY96867.1, OKY96665.1, OKY96868.1, OKY96666.1, OKY96667.1, OKY96668.1, OKY96669.1, OKY96670.1, OKY95714.1, OKY94911.1, OKY94912.1, OKY94941.1, OKY94942.1, OKY94943.1, OKY94962.1, BHV66_04740, OKY94660.1, OKY94572.1, OKY94573.1, OKY94575.1, OKY93846.1, OKY93847.1, OKY93848.1, OKY93849.1, OKY93850.1, nqrF, nqrE, nqrD, nqrC, nqrB, nqrA, OKY93660.1, OKY93730.1, BHV66_08790, OKY93535.1, OKY93536.1, OKY93538.1, rnfB, rnfC, rnfD, rnfG, rnfE, rnfA, OKY93545.1, OKY93546.1, OKY93547.1, OKY93548.1, OKY93392.1, OKY93393.1, OKY93394.1
Mixed, incl. Translocase, and DNA-binding transcription factor activity: OKY95714.1, OKY94911.1, OKY94912.1, OKY94941.1, OKY94942.1, OKY94943.1, OKY94962.1, OKY94572.1, OKY94573.1, OKY94575.1, OKY93846.1, OKY93847.1, OKY93848.1, OKY93849.1, OKY93850.1, nqrF, nqrE, nqrD, nqrC, nqrB, nqrA, OKY93660.1, OKY93730.1, BHV66_08790, OKY93535.1, OKY93536.1, OKY93538.1, rnfB, rnfC, rnfD, rnfG, rnfE, rnfA, OKY93545.1, OKY93546.1, OKY93547.1, OKY93548.1, OKY93392.1, OKY93393.1, OKY93394.1
Translocase, and DNA-binding transcription factor activity: OKY94941.1, OKY94942.1, OKY94943.1, nqrF, nqrE, nqrD, nqrC, nqrB, nqrA, OKY93660.1, OKY93730.1, BHV66_08790, OKY93535.1, OKY93536.1, OKY93538.1, rnfB, rnfC, rnfD, rnfG, rnfE, rnfA, OKY93545.1, OKY93546.1, OKY93547.1, OKY93548.1
Electron transport, and Sigma-70, region 4: OKY93538.1, rnfB, rnfC, rnfD, rnfG, rnfE, rnfA, OKY93545.1, OKY93546.1, OKY93547.1, OKY93548.1
Electron transport: rnfC, rnfD, rnfG, rnfE, rnfA
Sodium, and ThiF family: OKY94941.1, OKY94942.1, OKY94943.1, nqrF, nqrE, nqrD, nqrC, nqrB, nqrA, OKY93660.1, OKY93730.1
Sodium: nqrF, nqrE, nqrD, nqrC, nqrB, nqrA
Mixed, incl. DNA binding HTH domain, AraC-type, and RNA polymerase sigma-70 like: OKY95714.1, OKY94911.1, OKY94912.1, OKY94962.1, OKY94572.1, OKY94573.1, OKY94575.1, OKY93846.1, OKY93847.1, OKY93848.1, OKY93849.1, OKY93850.1, OKY93392.1, OKY93393.1, OKY93394.1
Mixed, incl. RNA polymerase sigma-70 like, and Transcription regulator HTH-like: OKY95714.1, OKY94911.1, OKY94912.1, OKY94962.1, OKY94572.1, OKY94573.1, OKY94575.1, OKY93392.1, OKY93393.1, OKY93394.1
